One subsystem of Corynebacterium-Pseudopelargi (paromita98/RECONSTRUCTION-OF-GENOME-SCALE-METABOLIC-MODEL), a genome-scale metabolic model of Corynebacterium pseudopelargi: 3 reactions.

- ATP + CoA + Acetate -> PPi + H+ + AMP + Acetyl-CoA in the cytosol. Acetate:CoA ligase (AMP-forming) (EC 6.2.1.1), no gene assigned.
- ATP + Acetate -> PPi + Acetyl adenylate in the cytosol. ATP:acetate adenylyltransferase (EC 6.2.1.1), no gene assigned.
- CoA + Acetyl adenylate -> H+ + AMP + Acetyl-CoA in the cytosol. acetyl adenylate:CoA acetyltransferase (EC 6.2.1.1), no gene assigned.

Subsystem: PWY-8328